Organism: Aliiroseovarius halocynthiae. Proteins placed by automatic annotation (unreviewed entries).

Sub-pathway: xanthine from guanine
Step 1 of 1: guanine deaminase (EC 3.5.4.3). Genes: guaD (FIL88_02065, A0A545STV8)
  guanine + H2O + H(+) = xanthine + NH4(+) [RHEA:14665]

Pathway: guanine degradation (purine metabolism) in Aliiroseovarius halocynthiae.
